A KEGG organism pathway
Organism: Azospirillum thermophilum (Prokaryotes > Bacteria > Alphaproteobacteria > Azospirillum)
Projected from a reference pathway through KEGG orthologs, so not all of it need apply to this organism.

Reaction sequence 1
Step 1: 5-Phospho-alpha-D-ribose 1-diphosphate + L-Glutamine => 5-Phosphoribosylamine. 5-Phosphoribosylamine + Diphosphate + L-Glutamate <=> L-Glutamine + 5-Phospho-alpha-D-ribose 1-diphosphate + H2O (R01072, EC 2.4.2.14). Catalysed by amidophosphoribosyltransferase: DEW08_13860.
Step 2: 5-Phosphoribosylamine => 5'-Phosphoribosylglycinamide. ATP + 5-Phosphoribosylamine + Glycine <=> ADP + Orthophosphate + 5'-Phosphoribosylglycinamide (R04144, EC 6.3.4.13). Catalysed by phosphoribosylamine---glycine ligase: DEW08_10800.
Step 3: 5'-Phosphoribosylglycinamide => 5'-Phosphoribosyl-N-formylglycinamide. 10-Formyltetrahydrofolate + 5'-Phosphoribosylglycinamide <=> Tetrahydrofolate + 5'-Phosphoribosyl-N-formylglycinamide (R04325, EC 2.1.2.2). Catalysed by phosphoribosylglycinamide formyltransferase 1: DEW08_12315. Alternatively: Formate + ATP + 5'-Phosphoribosylglycinamide <=> ADP + Orthophosphate + 5'-Phosphoribosyl-N-formylglycinamide (R06974, EC 6.3.1.21). Catalysed by phosphoribosylglycinamide formyltransferase 2: purT (DEW08_26635).
Step 4: 5'-Phosphoribosyl-N-formylglycinamide => 2-(Formamido)-N1-(5'-phosphoribosyl)acetamidine. ATP + 5'-Phosphoribosyl-N-formylglycinamide + L-Glutamine + H2O <=> ADP + Orthophosphate + 2-(Formamido)-N1-(5'-phosphoribosyl)acetamidine + L-Glutamate (R04463, EC 6.3.5.3). Catalysed by phosphoribosylformylglycinamidine synthase subunit PurS: DEW08_15025; phosphoribosylformylglycinamidine synthase subunit PurQ / glutaminase: DEW08_15065; phosphoribosylformylglycinamidine synthase subunit PurL: DEW08_15070.
Step 5: 2-(Formamido)-N1-(5'-phosphoribosyl)acetamidine => Aminoimidazole ribotide. ATP + 2-(Formamido)-N1-(5'-phosphoribosyl)acetamidine <=> ADP + Orthophosphate + Aminoimidazole ribotide (R04208, EC 6.3.3.1). Catalysed by phosphoribosylformylglycinamidine cyclo-ligase: DEW08_12320.
Step 6: Aminoimidazole ribotide => 5-Carboxyamino-1-(5-phospho-D-ribosyl)imidazole. ATP + Aminoimidazole ribotide + HCO3- <=> ADP + Orthophosphate + 5-Carboxyamino-1-(5-phospho-D-ribosyl)imidazole (R07404, EC 6.3.4.18). Catalysed by 5-(carboxyamino)imidazole ribonucleotide synthase: DEW08_13530.
Step 7: 5-Carboxyamino-1-(5-phospho-D-ribosyl)imidazole <=> 1-(5-Phospho-D-ribosyl)-5-amino-4-imidazolecarboxylate (R07405, EC 5.4.99.18). Catalysed by 5-(carboxyamino)imidazole ribonucleotide mutase: purE (DEW08_13525).
Step 8: 1-(5-Phospho-D-ribosyl)-5-amino-4-imidazolecarboxylate <=> 1-(5'-Phosphoribosyl)-5-amino-4-(N-succinocarboxamide)-imidazole. ATP + 1-(5-Phospho-D-ribosyl)-5-amino-4-imidazolecarboxylate + L-Aspartate <=> ADP + Orthophosphate + 1-(5'-Phosphoribosyl)-5-amino-4-(N-succinocarboxamide)-imidazole (R04591, EC 6.3.2.6). Catalysed by phosphoribosylaminoimidazole-succinocarboxamide synthase: DEW08_15020, DEW08_23205.
Step 9: 1-(5'-Phosphoribosyl)-5-amino-4-(N-succinocarboxamide)-imidazole <=> 1-(5'-Phosphoribosyl)-5-amino-4-imidazolecarboxamide. 1-(5'-Phosphoribosyl)-5-amino-4-(N-succinocarboxamide)-imidazole <=> Fumarate + 1-(5'-Phosphoribosyl)-5-amino-4-imidazolecarboxamide (R04559, EC 4.3.2.2). Catalysed by adenylosuccinate lyase: DEW08_15000.
Step 10: 1-(5'-Phosphoribosyl)-5-amino-4-imidazolecarboxamide => 1-(5'-Phosphoribosyl)-5-formamido-4-imidazolecarboxamide. 10-Formyltetrahydrofolate + 1-(5'-Phosphoribosyl)-5-amino-4-imidazolecarboxamide <=> Tetrahydrofolate + 1-(5'-Phosphoribosyl)-5-formamido-4-imidazolecarboxamide (R04560, EC 2.1.2.3). Catalysed by phosphoribosylaminoimidazolecarboxamide formyltransferase / IMP cyclohydrolase: purH (DEW08_17075).
Step 11: 1-(5'-Phosphoribosyl)-5-formamido-4-imidazolecarboxamide <=> IMP. IMP + H2O <=> 1-(5'-Phosphoribosyl)-5-formamido-4-imidazolecarboxamide (R01127, EC 3.5.4.10). Catalysed by phosphoribosylaminoimidazolecarboxamide formyltransferase / IMP cyclohydrolase: purH.

Reaction sequence 2 (genes listed for only part of it)
Step 1: AMP => IMP. Reaction R00181. No gene is listed for this step.
Step 2: IMP => Inosine. IMP + H2O <=> Inosine + Orthophosphate (R01126, EC 3.1.3.5). Catalysed by 5'/3'-nucleotidase: DEW08_02105; 5'-nucleotidase / UDP-sugar diphosphatase: DEW08_04625, DEW08_20830.
Step 3: From the substrate of step 1: AMP => Adenosine. AMP + H2O <=> Adenosine + Orthophosphate (R00183, EC 3.1.3.5). Catalysed by 5'/3'-nucleotidase: DEW08_02105; 5'-nucleotidase / UDP-sugar diphosphatase: DEW08_04625, DEW08_20830.
Step 4: Adenosine => Inosine. Adenosine + H2O <=> Inosine + Ammonia (R01560, EC 3.5.4.4). Catalysed by adenosine deaminase: DEW08_17095; purine-nucleoside/S-methyl-5'-thioadenosine phosphorylase / adenosine deaminase: pgeF (DEW08_11020).
Step 5: Inosine <=> Hypoxanthine. Inosine + Orthophosphate <=> Hypoxanthine + alpha-D-Ribose 1-phosphate (R01863, EC 2.4.2.1). Catalysed by purine-nucleoside phosphorylase: DEW08_28730; purine-nucleoside/S-methyl-5'-thioadenosine phosphorylase / adenosine deaminase: pgeF.
Step 6: Hypoxanthine => Xanthine. Hypoxanthine + NAD+ + H2O <=> Xanthine + NADH + H+ (R01768, EC 1.17.1.4). Catalysed by xanthine dehydrogenase YagR molybdenum-binding subunit: DEW08_03060; xanthine dehydrogenase YagS FAD-binding subunit: DEW08_03055; xanthine dehydrogenase small subunit: xdhA (DEW08_11785); xanthine dehydrogenase large subunit: xdhB (DEW08_11790); xanthine dehydrogenase YagT iron-sulfur-binding subunit: DEW08_03050.
Step 7: Xanthine => Urate. Xanthine + NAD+ + H2O <=> Urate + NADH + H+ (R02103, EC 1.17.1.4). Catalysed by xanthine dehydrogenase YagR molybdenum-binding subunit: DEW08_03060; xanthine dehydrogenase YagS FAD-binding subunit: DEW08_03055; xanthine dehydrogenase small subunit: xdhA; xanthine dehydrogenase large subunit: xdhB; xanthine dehydrogenase YagT iron-sulfur-binding subunit: DEW08_03050.

Reaction sequence 3
Step 1: IMP => Xanthosine 5'-phosphate. IMP + NAD+ + H2O <=> Xanthosine 5'-phosphate + NADH + H+ (R01130, EC 1.1.1.205). Catalysed by IMP dehydrogenase: DEW08_12115.
Step 2: Xanthosine 5'-phosphate => GMP. ATP + Xanthosine 5'-phosphate + Ammonia <=> AMP + Diphosphate + GMP (R01230, EC 6.3.5.2). Catalysed by GMP synthase (glutamine-hydrolysing): DEW08_02365, DEW08_04620, DEW08_23640. Alternatively: ATP + Xanthosine 5'-phosphate + L-Glutamine + H2O <=> AMP + Diphosphate + GMP + L-Glutamate (R01231, EC 6.3.5.2). Catalysed by GMP synthase (glutamine-hydrolysing): DEW08_02365, DEW08_04620, DEW08_23640.
Step 3: GMP <=> GDP. ATP + GMP <=> ADP + GDP (R00332, EC 2.7.4.8). Catalysed by guanylate kinase: DEW08_12270.
Step 4: GDP <=> GTP. ATP + GDP <=> ADP + GTP (R00330, EC 2.7.4.6). Catalysed by nucleoside-diphosphate kinase: DEW08_12300.

Reaction sequence 4
Step 1: IMP => N6-(1,2-Dicarboxyethyl)-AMP. GTP + IMP + L-Aspartate <=> GDP + Orthophosphate + N6-(1,2-Dicarboxyethyl)-AMP (R01135, EC 6.3.4.4). Catalysed by adenylosuccinate synthase: DEW08_23875.
Step 2: N6-(1,2-Dicarboxyethyl)-AMP => AMP. N6-(1,2-Dicarboxyethyl)-AMP <=> Fumarate + AMP (R01083, EC 4.3.2.2). Catalysed by adenylosuccinate lyase: DEW08_15000.
Step 3: AMP <=> ADP. ATP + AMP <=> 2 ADP (R00127, EC 2.7.4.3). Catalysed by adenylate kinase: DEW08_10500, DEW08_27900.
Step 4: ADP <=> ATP. ATP + NDP <=> ADP + Nucleoside triphosphate (R00331, EC 2.7.4.6). Catalysed by nucleoside-diphosphate kinase: DEW08_12300.

Reaction sequence 5
Step 1: GMP => Guanosine. GMP + H2O <=> Guanosine + Orthophosphate (R01227, EC 3.1.3.5). Catalysed by 5'/3'-nucleotidase: DEW08_02105; 5'-nucleotidase / UDP-sugar diphosphatase: DEW08_04625, DEW08_20830.
Step 2: Guanosine <=> Guanine. Guanosine + Orthophosphate <=> Guanine + alpha-D-Ribose 1-phosphate (R02147, EC 2.4.2.1). Catalysed by purine-nucleoside phosphorylase: DEW08_28730; purine-nucleoside/S-methyl-5'-thioadenosine phosphorylase / adenosine deaminase: pgeF.
Step 3: Guanine => Xanthine. Guanine + H2O <=> Xanthine + Ammonia (R01676, EC 3.5.4.3). Catalysed by guanine deaminase: guaD (DEW08_28465).
Step 4: Xanthine => Urate. Reaction R02103 (DEW08_03060, DEW08_03055, xdhA, xdhB, DEW08_03050), as in step 7 of reaction sequence 2.

Reaction sequence 6 (genes listed for only part of it)
Step 1: Xanthine => Urate. Reaction R02103 (DEW08_03060, DEW08_03055, xdhA, xdhB, DEW08_03050), as in step 7 of reaction sequence 2.
Step 2: Urate => 5-Hydroxyisourate. Urate + NADH + H+ + Oxygen <=> 5-Hydroxyisourate + NAD+ + H2O (R09514, EC 1.14.13.113). Catalysed by FAD-dependent urate hydroxylase: DEW08_24245.
Step 3: 5-Hydroxyisourate => 5-Hydroxy-2-oxo-4-ureido-2,5-dihydro-1H-imidazole-5-carboxylate. 5-Hydroxyisourate + H2O <=> 5-Hydroxy-2-oxo-4-ureido-2,5-dihydro-1H-imidazole-5-carboxylate (R06601, EC 3.5.2.17). Catalysed by 5-hydroxyisourate hydrolase: uraH (DEW08_20405).
Step 4: 5-Hydroxy-2-oxo-4-ureido-2,5-dihydro-1H-imidazole-5-carboxylate => (S)-Allantoin. 5-Hydroxy-2-oxo-4-ureido-2,5-dihydro-1H-imidazole-5-carboxylate <=> (S)-Allantoin + CO2 (R06604, EC 4.1.1.97). Catalysed by 2-oxo-4-hydroxy-4-carboxy-5-ureidoimidazoline decarboxylase: uraD (DEW08_20415).
Step 5: (S)-Allantoin <=> Allantoate. (S)-Allantoin + H2O <=> Allantoate (R02425, EC 3.5.2.5). Catalysed by allantoinase: puuE (DEW08_20410).
Step 6: Allantoate <=> Urea. Reaction R02422. No gene is listed for this step.

Reaction sequence 7
Step 1: ADP => dADP. dADP + Thioredoxin disulfide + H2O <=> Thioredoxin + ADP (R02017, EC 1.17.4.1). Catalysed by ribonucleoside-diphosphate reductase alpha chain: DEW08_09505.
Step 2: dADP <=> dATP. ATP + dADP <=> ADP + dATP (R01137, EC 2.7.4.6). Catalysed by nucleoside-diphosphate kinase: DEW08_12300.
Step 3: New starting compound: GDP => dGDP. dGDP + Thioredoxin disulfide + H2O <=> GDP + Thioredoxin (R02019, EC 1.17.4.1). Catalysed by ribonucleoside-diphosphate reductase alpha chain: DEW08_09505.
Step 4: dGDP <=> dGTP. ATP + dGDP <=> ADP + dGTP (R01857, EC 2.7.4.6). Catalysed by nucleoside-diphosphate kinase: DEW08_12300.
Step 5: New starting compound: CDP => dCDP. dCDP + Thioredoxin disulfide + H2O <=> Thioredoxin + CDP (R02024, EC 1.17.4.1). Catalysed by ribonucleoside-diphosphate reductase alpha chain: DEW08_09505.
Step 6: dCDP => dCTP. ATP + dCDP <=> ADP + dCTP (R02326, EC 2.7.4.6). Catalysed by nucleoside-diphosphate kinase: DEW08_12300.
Step 7: New starting compound: UDP => dUDP. dUDP + Thioredoxin disulfide + H2O <=> Thioredoxin + UDP (R02018, EC 1.17.4.1). Catalysed by ribonucleoside-diphosphate reductase alpha chain: DEW08_09505.
Step 8: dUDP => dUTP. ATP + dUDP <=> ADP + dUTP (R02331, EC 2.7.4.6). Catalysed by nucleoside-diphosphate kinase: DEW08_12300.

Further reactions
- D-Ribose 5-phosphate => 5-Phospho-alpha-D-ribose 1-diphosphate. ATP + D-Ribose 5-phosphate <=> AMP + 5-Phospho-alpha-D-ribose 1-diphosphate (R01049, EC 2.7.6.1). Catalysed by ribose-phosphate pyrophosphokinase: DEW08_11030, DEW08_14460.
- 1-(5'-Phosphoribosyl)-5-amino-4-imidazolecarboxamide <=> 5-Amino-4-imidazolecarboxyamide. 1-(5'-Phosphoribosyl)-5-amino-4-imidazolecarboxamide + Diphosphate <=> 5-Amino-4-imidazolecarboxyamide + 5-Phospho-alpha-D-ribose 1-diphosphate (R04378, EC 2.4.2.7). Catalysed by adenine phosphoribosyltransferase: DEW08_22415.
- AMP => Adenine. AMP + H2O <=> Adenine + D-Ribose 5-phosphate (R00182, EC 3.2.2.4). Catalysed by AMP nucleosidase: DEW08_09200.
- Adenine => Hypoxanthine. Adenine + H2O <=> Hypoxanthine + Ammonia (R01244, EC 3.5.4.2). Catalysed by adenine deaminase: ade (DEW08_22370).
- Adenine <=> Deoxyadenosine. Deoxyadenosine + Orthophosphate <=> Adenine + 2-Deoxy-D-ribose 1-phosphate (R02557, EC 2.4.2.1). Catalysed by purine-nucleoside phosphorylase: DEW08_28730.
- dAMP <=> dADP. ATP + dAMP <=> ADP + dADP (R01547, EC 2.7.4.3). Catalysed by adenylate kinase: DEW08_10500, DEW08_27900.
- dAMP <=> Deoxyadenosine. dAMP + H2O <=> Deoxyadenosine + Orthophosphate (R02088, EC 3.1.3.5, 3.1.3.89). Catalysed by 5'/3'-nucleotidase: DEW08_02105; 5'-nucleotidase: DEW08_23000; 5'-nucleotidase / UDP-sugar diphosphatase: DEW08_04625, DEW08_20830.
- Deoxyadenosine => Deoxyinosine. Deoxyadenosine + H2O <=> Deoxyinosine + Ammonia (R02556, EC 3.5.4.4). Catalysed by adenosine deaminase: DEW08_17095.
- Deoxyinosine <=> Hypoxanthine. Deoxyinosine + Orthophosphate <=> Hypoxanthine + 2-Deoxy-D-ribose 1-phosphate (R02748, EC 2.4.2.1). Catalysed by purine-nucleoside phosphorylase: DEW08_28730.
- AMP <=> Adenine. AMP + Diphosphate <=> Adenine + 5-Phospho-alpha-D-ribose 1-diphosphate (R00190, EC 2.4.2.7). Catalysed by adenine phosphoribosyltransferase: DEW08_22415.
- Adenosine <=> Adenine. Adenosine + Orthophosphate <=> Adenine + alpha-D-Ribose 1-phosphate (R01561, EC 2.4.2.1). Catalysed by purine-nucleoside phosphorylase: DEW08_28730; purine-nucleoside/S-methyl-5'-thioadenosine phosphorylase / adenosine deaminase: pgeF.
- Xanthine => Xanthosine 5'-phosphate. Xanthosine 5'-phosphate + Diphosphate <=> Xanthine + 5-Phospho-alpha-D-ribose 1-diphosphate (R02142, EC 2.4.2.22). Catalysed by xanthine phosphoribosyltransferase: DEW08_06300.
- Xanthosine 5'-phosphate => Xanthosine. Xanthosine 5'-phosphate + H2O <=> Xanthosine + Orthophosphate (R02719, EC 3.1.3.5). Catalysed by 5'/3'-nucleotidase: DEW08_02105; 5'-nucleotidase / UDP-sugar diphosphatase: DEW08_04625, DEW08_20830.
- Xanthosine <=> Xanthine. Xanthosine + Orthophosphate <=> Xanthine + alpha-D-Ribose 1-phosphate (R02297, EC 2.4.2.1). Catalysed by purine-nucleoside phosphorylase: DEW08_28730.
- (S)-Allantoin <=> (R)(-)-Allantoin (R03925, EC 5.1.99.3). Catalysed by allantoin racemase: DEW08_26790.
- Allantoate => (S)-Ureidoglycine. Allantoate + H2O <=> (S)-Ureidoglycine + Ammonia + CO2 (R02423, EC 3.5.3.9). Catalysed by allantoate deiminase: DEW08_01765.
- Urea => HCO3- + Ammonia. Urea + 2 H2O <=> HCO3- + 2 Ammonia (R13420, EC 3.5.1.5). Catalysed by urease subunit alpha: ureC (DEW08_11830); urease subunit beta: DEW08_11825; urease subunit gamma: DEW08_11820.
- ATP => AMP. ATP + H2O <=> AMP + Diphosphate (R00087, EC 3.6.1.9). Catalysed by nucleoside triphosphate diphosphatase: DEW08_12825.
- ATP => 3',5'-Cyclic AMP. ATP <=> 3',5'-Cyclic AMP + Diphosphate (R00089, EC 4.6.1.1). Catalysed by adenylate cyclase: DEW08_07545, DEW08_11540, DEW08_17945.
- 3',5'-Cyclic AMP => AMP. 3',5'-Cyclic AMP + H2O <=> AMP (R00191, EC 3.1.4.53). Catalysed by 3',5'-cyclic-AMP phosphodiesterase: DEW08_23490.
- GMP => IMP. IMP + Ammonia + NADP+ <=> GMP + NADPH + H+ (R01134, EC 1.7.1.7). Catalysed by GMP reductase: DEW08_01790.
- Guanine => GMP. GMP + Diphosphate <=> Guanine + 5-Phospho-alpha-D-ribose 1-diphosphate (R01229, EC 2.4.2.22). Catalysed by xanthine phosphoribosyltransferase: DEW08_06300.
- dGTP => dGMP. dGTP + H2O <=> dGMP + Diphosphate (R01855, EC 3.6.1.-). Catalysed by XTP/dITP diphosphohydrolase: rdgB (DEW08_07380).
- dGMP <=> Deoxyguanosine. dGMP + H2O <=> Deoxyguanosine + Orthophosphate (R01968, EC 3.1.3.5, 3.1.3.89). Catalysed by 5'/3'-nucleotidase: DEW08_02105; 5'-nucleotidase: DEW08_23000; 5'-nucleotidase / UDP-sugar diphosphatase: DEW08_04625, DEW08_20830.
- dGMP <=> dGDP. ATP + dGMP <=> ADP + dGDP (R02090, EC 2.7.4.8). Catalysed by guanylate kinase: DEW08_12270.
- N6-Succino-2-amino-2'-deoxyadenylate => dZMP. N6-Succino-2-amino-2'-deoxyadenylate <=> dZMP + Fumarate (R12851, EC 4.3.2.2). Catalysed by adenylosuccinate lyase: DEW08_15000.
- dZMP => dZDP. dZMP + ATP <=> dZDP + ADP (R12852, EC 2.7.4.8). Catalysed by guanylate kinase: DEW08_12270.
- dZDP => dZTP. dZDP + ATP <=> dZTP + ADP (R12853, EC 2.7.4.6). Catalysed by nucleoside-diphosphate kinase: DEW08_12300.
- Deoxyguanosine <=> Guanine. Deoxyguanosine + Orthophosphate <=> Guanine + 2-Deoxy-D-ribose 1-phosphate (R01969, EC 2.4.2.1). Catalysed by purine-nucleoside phosphorylase: DEW08_28730.
- dGTP => Deoxyguanosine. dGTP + H2O <=> Deoxyguanosine + Triphosphate (R01856, EC 3.1.5.1). Catalysed by dGTPase: DEW08_02035.
- GTP => GMP. GTP + H2O <=> GMP + Diphosphate (R00426, EC 3.6.1.9). Catalysed by nucleoside triphosphate diphosphatase: DEW08_12825.
- GTP => Guanosine 3'-diphosphate 5'-triphosphate. ATP + GTP <=> AMP + Guanosine 3'-diphosphate 5'-triphosphate (R00429, EC 2.7.6.5). Catalysed by GTP diphosphokinase / guanosine-3',5'-bis(diphosphate) 3'-diphosphatase: DEW08_01240, DEW08_14560, DEW08_23680.
- Guanosine 3'-diphosphate 5'-triphosphate <=> Guanosine 3',5'-bis(diphosphate). Guanosine 3'-diphosphate 5'-triphosphate + H2O <=> Guanosine 3',5'-bis(diphosphate) + Orthophosphate (R03409, EC 3.6.1.11, 3.6.1.40). Catalysed by exopolyphosphatase / guanosine-5'-triphosphate,3'-diphosphate pyrophosphatase: DEW08_12105, DEW08_12365.
- Guanosine 3',5'-bis(diphosphate) <=> GDP. Guanosine 3',5'-bis(diphosphate) + H2O <=> GDP + Diphosphate (R00336, EC 3.1.7.2). Catalysed by GTP diphosphokinase / guanosine-3',5'-bis(diphosphate) 3'-diphosphatase: DEW08_01240, DEW08_14560, DEW08_23680.
- GTP => 3',5'-Cyclic GMP. GTP <=> 3',5'-Cyclic GMP + Diphosphate (R00434, EC 4.6.1.1). Catalysed by adenylate cyclase: DEW08_07545, DEW08_11540, DEW08_17945.
- IDP <=> ITP. ATP + IDP <=> ADP + ITP (R00722, EC 2.7.4.6). Catalysed by nucleoside-diphosphate kinase: DEW08_12300.
- ITP => IMP. ITP + H2O <=> IMP + Diphosphate (R00720, EC 3.6.1.66). Catalysed by XTP/dITP diphosphohydrolase: rdgB; nucleoside triphosphate diphosphatase: DEW08_12825.
- ADP-ribose => D-Ribose 5-phosphate. ADP-ribose + H2O <=> AMP + D-Ribose 5-phosphate (R01054, EC 3.6.1.13, 3.6.1.-). Catalysed by ADP-ribose diphosphatase: nudF (DEW08_12945), DEW08_13840, DEW08_17410, DEW08_29860.
- XTP => Xanthosine 5'-phosphate. XTP + H2O <=> Xanthosine 5'-phosphate + Diphosphate (R02720, EC 3.6.1.66). Catalysed by XTP/dITP diphosphohydrolase: rdgB.
- dIDP <=> dITP. ATP + dIDP <=> ADP + dITP (R03530, EC 2.7.4.6). Catalysed by nucleoside-diphosphate kinase: DEW08_12300.
- dITP => 2'-Deoxyinosine 5'-phosphate. dITP + H2O <=> 2'-Deoxyinosine 5'-phosphate + Diphosphate (R03531, EC 3.6.1.66). Catalysed by XTP/dITP diphosphohydrolase: rdgB.
- 2',3'-Cyclic AMP => 3'-AMP. 2',3'-Cyclic AMP + H2O <=> 3'-AMP (R03537, EC 3.1.4.16). Catalysed by 2',3'-cyclic-nucleotide 2'-phosphodiesterase: DEW08_04545.
- 3'-AMP => Adenosine. 3'-AMP + H2O <=> Adenosine + Orthophosphate (R01562, EC 3.1.3.6). Catalysed by 5'/3'-nucleotidase: DEW08_02105.
- 2',3'-Cyclic GMP => Guanosine 3'-phosphate. 2',3'-Cyclic GMP + H2O <=> Guanosine 3'-phosphate (R05135, EC 3.1.4.16). Catalysed by 2',3'-cyclic-nucleotide 2'-phosphodiesterase: DEW08_04545.
- Guanosine 3'-phosphate => Guanosine. Guanosine 3'-phosphate + H2O <=> Guanosine + Orthophosphate (R02148, EC 3.1.3.6). Catalysed by 5'/3'-nucleotidase: DEW08_02105.
- Sulfate => Adenylyl sulfate. ATP + Sulfate <=> Diphosphate + Adenylyl sulfate (R00529, EC 2.7.7.4). Catalysed by bifunctional enzyme CysN/CysC: cysC (DEW08_13305), cysC (DEW08_30165); sulfate adenylyltransferase subunit 2: DEW08_13310, DEW08_30170.
- Adenylyl sulfate => 3'-Phosphoadenylyl sulfate. ATP + Adenylyl sulfate <=> ADP + 3'-Phosphoadenylyl sulfate (R00509, EC 2.7.1.25). Catalysed by bifunctional enzyme CysN/CysC: cysC.

Name of this pathway: Purine metabolism - Azospirillum thermophilum
KEGG pathway azz00230
Class: Metabolism > Nucleotide metabolism

Modules complete in this genome
- De novo purine biosynthesis, PRPP + glutamine => IMP (M00048)
- Adenine ribonucleotide biosynthesis, IMP => ADP,ATP (M00049)
- Guanine ribonucleotide biosynthesis, IMP => GDP,GTP (M00050)
- PRPP biosynthesis, ribose-5P => PRPP (M00005)
- Guanine ribonucleotide degradation, GMP => Urate (M00959)
- Adenine ribonucleotide degradation, AMP => Urate (M00958)
